AMP biosynthesis via salvage pathway in Aeromicrobium phoceense

Class: Purine metabolism. Proteins placed by automatic annotation (unreviewed entries).

Sub-pathway: AMP from ADP
Step 1 of 1: adenylate kinase (EC 2.7.4.3). Genes: adk (H1W00_05800, A0A838XBQ9)
  AMP + ATP = 2 ADP [RHEA:12973]

Sub-pathway: AMP from adenine
Step 1 of 1: adenine phosphoribosyltransferase (EC 2.4.2.7). Genes: apt (H1W00_12585, A0A838XKL6)
  AMP + diphosphate = 5-phospho-alpha-D-ribose 1-diphosphate + adenine [RHEA:16609]
